MapMan bin: Protein biosynthesis > ribosome biogenesis > large ribosomal subunit (LSU) > LSU processome > 60S ribosomal subunit cytoplasmic maturation > maturation factor (OLI2)
Species: Aegilops tauschii
Database: MapMan bin assignment (PLAZA 5.0)
Identifier: 17.1.2.2.3.6
Parent bin: Protein biosynthesis > ribosome biogenesis > large ribosomal subunit (LSU) > LSU processome > 60S ribosomal subunit cytoplasmic maturation

Genes assigned to this bin (1):
- AET6Gv20722200
